L-arginine biosynthesis in Nitrobacter winogradskyi Nb-255

Class: Amino-acid biosynthesis. Proteins placed by automatic annotation (unreviewed entries).

Sub-pathway: N(2)-acetyl-L-ornithine from L-glutamate
Step 3 of 4: N-acetyl-gamma-glutamyl-phosphate reductase (EC 1.2.1.38). Genes: argC (Nwi_1651, Q3SS29)
  N-acetyl-L-glutamate 5-semialdehyde + phosphate + NADP(+) = N-acetyl-L-glutamyl 5-phosphate + NADPH + H(+) [RHEA:21588]
Step 4 of 4: acetylornithine transaminase (EC 2.6.1.11). Genes: argD (Nwi_0513, Q3SVB1)
  N(2)-acetyl-L-ornithine + 2-oxoglutarate = N-acetyl-L-glutamate 5-semialdehyde + L-glutamate [RHEA:18049]

Sub-pathway: carbamoyl phosphate from bicarbonate
Step 1 of 1: carbamoyl-phosphate synthase (glutamine-hydrolyzing) (EC 6.3.5.5). Genes: carA (Nwi_2446, Q3SPU2)
  hydrogencarbonate + L-glutamine + 2 ATP + H2O = carbamoyl phosphate + L-glutamate + 2 ADP + phosphate + 2 H(+) [RHEA:18633]
  L-glutamine + H2O = L-glutamate + NH4(+) [RHEA:15889]
Step 1 of 1: carbamoyl-phosphate synthase (glutamine-hydrolyzing) (EC 6.3.5.5); carbamoyl-phosphate synthase (ammonia) (EC 6.3.4.16). Genes: carB (Nwi_2449, Q3SPT9)
  hydrogencarbonate + L-glutamine + 2 ATP + H2O = carbamoyl phosphate + L-glutamate + 2 ADP + phosphate + 2 H(+) [RHEA:18633]
  hydrogencarbonate + NH4(+) + 2 ATP = carbamoyl phosphate + 2 ADP + phosphate + 2 H(+) [RHEA:18029]
